L-arginine degradation via ADI pathway in Limimonas halophila

Class: Amino-acid degradation. Proteins placed by automatic annotation (unreviewed entries).

Sub-pathway: carbamoyl phosphate from L-arginine
Step 1 of 2: arginine deiminase (EC 3.5.3.6). Genes: arcA (SAMN05216241_103163, A0A1G7PZZ2)
  L-arginine + H2O = L-citrulline + NH4(+) [RHEA:19597]
